A KEGG organism pathway
Organism: Sphingopyxis indica (Prokaryotes > Bacteria > Alphaproteobacteria > Sphingopyxis)
Genes are placed on KEGG's reference pathway by orthology. The organism may not use every step.
Only part of this genome's gene assignments is listed here.

## Genes
* dnaK (KNJ79_17105): molecular chaperone DnaK [K04043]
* groL (KNJ79_03965): chaperonin GroEL [K04077; EC 5.6.1.7]
* groL (KNJ79_18030): chaperonin GroEL [K04077; EC 5.6.1.7]

Name of this pathway: Integrated stress response (ISR) signaling pathway - Sphingopyxis indica
KEGG pathway sina04156
Class: Cellular Processes > Cell growth and death
